Organism: Camelina sativa
Source: PlantRegMap
Method: promoter motif matches that lie in conserved elements or pass the FunTFBS conservation filter

Targets with a functional binding site (FunTFBS) (46):
Csa01g005000, Csa01g032430, Csa01g041360, Csa03g019820, Csa03g024170, Csa03g029520, Csa03g031830, Csa03g055810, Csa03g055820, Csa03g057970, Csa04g032340, Csa05g095760, Csa06g006910, Csa06g022010, Csa06g027220, Csa06g027850, Csa08g058940, Csa09g050190, Csa10g011720, Csa11g006720, Csa11g012560, Csa11g036830, Csa11g036840, Csa11g083420, Csa12g016330,
Csa13g003060, Csa13g007510, Csa13g007520, Csa14g020150, Csa14g025570, Csa14g036170, Csa14g059380, Csa15g076790, Csa16g035880, Csa17g026160, Csa17g039370, Csa17g048690, Csa17g085700, Csa17g089820, Csa18g038710, Csa19g015140, Csa19g039210, Csa19g057820, Csa20g006100, Csa20g006800, Csa20g024890

Regulon: Csa03g048570 targets
